A KEGG organism pathway
Organism: Solitalea canadensis (Prokaryotes > Bacteria > Bacteroidota > Solitalea)
The steps and any description are KEGG's general ones. This genome's genes are matched to them by orthology.

[Genes]
* Solca_2860: hypothetical protein [K13444; EC 1.8.3.7]
* Solca_3996: hypothetical protein [K13444; EC 1.8.3.7]
* Solca_0694: putative integral membrane protein [K24915]
* Solca_0315: O-glycosyl hydrolase [K01201; EC 3.2.1.45]
* Solca_1072: O-glycosyl hydrolase [K01201; EC 3.2.1.45]
* Solca_1073: O-glycosyl hydrolase [K01201; EC 3.2.1.45]
* Solca_1646: alpha-L-fucosidase [K01206; EC 3.2.1.51]
* Solca_1650: alpha-L-fucosidase [K01206; EC 3.2.1.51]
* Solca_2380: alpha-L-fucosidase [K01206; EC 3.2.1.51]
* Solca_2758: alpha-L-fucosidase [K01206; EC 3.2.1.51]
* Solca_0319: N-acetyl-beta-hexosaminidase [K12373; EC 3.2.1.52]
* Solca_0821: N-acetyl-beta-hexosaminidase [K12373; EC 3.2.1.52]
* Solca_0919: N-acetyl-beta-hexosaminidase [K12373; EC 3.2.1.52]
* Solca_0978: N-acetyl-beta-hexosaminidase [K12373; EC 3.2.1.52]
* Solca_1765: N-acetyl-beta-hexosaminidase [K12373; EC 3.2.1.52]
* Solca_2762: N-acetyl-beta-hexosaminidase [K12373; EC 3.2.1.52]
* Solca_3967: N-acetyl-beta-hexosaminidase [K12373; EC 3.2.1.52]
* Solca_3962: beta-galactosidase/beta-glucuronidase [K01192; EC 3.2.1.25]
* Solca_2347: asparaginase [K01444; EC 3.5.1.26]

Name of this pathway: Lysosome - Solitalea canadensis
KEGG pathway scn04142
Class: Cellular Processes > Transport and catabolism
